Organism: Amaranthus hypochondriacus
Source: AhypochondriacusCyc enzyme list, placed on PMN pathways by enzyme name (computationally predicted pathway/genome database)

Reaction steps:
1. H+ + sulfate + ATP => adenosine 5'-phosphosulfate + diphosphate (EC 2.7.7.4)
   enzyme: sulfate adenylyltransferase, encoded by AH008328, AH019828
2. adenosine 5'-phosphosulfate + ATP => H+ + 3'-phosphoadenylyl-sulfate + ADP (EC 2.7.1.25)
   enzyme: adenylyl-sulfate kinase, encoded by AH005708, AH020270, AH003867

Genes (5): AH008328, AH019828, AH005708, AH020270, AH003867

Pathway name: sulfate activation for sulfonation

Identifier: PWY-5340
Synonyms: sulfation pathway
Pathway class: Sulfur Compound Metabolism; Metabolite Activation
Evidence in the reference record: experimental

Summary (from the reference record of this pathway):
General Background The sulfonation of biological compounds (sulfoconjugation) is a fundamental metabolic process, in which a sulfate group is added to an oxygen moiety to form a sulfate ester bond. The sulfonation of biomolecules occurs widely and results in a dramatic change in the physicochemical property of the sulfonated compounds. Sulfonated macromolecules such as a glycosaminoglycan, heparin or a glucosinolate are involved in many important processes, such as cell adhesion, hemostasis, the viscoelastic properties of connective tissue, and plant defense mechanisms. The sulfonation of tyrosine residues has been established as a post-translational modification for many secretory and membrane proteins (see MONOMER-12487) and sulfated versions of lipids such as sphingolipids and galactoglycerolipids are found in the brain, peripheral nerves, and reproductive tissues of mammals. In addition, sulfoconjugation is important in the biotransformation of many low molecular weight compounds such as neurotransmitters and hormones, including catecholamines, iodothyronines, and steroids, and in the production of plant secondary metabolites, such as glucosinolates. Another role for sulfonation is the detoxification and removal of drugs and xenobiotics compounds [PMID 9668121]. About This Pathway In the course of sulfonation, inorganic sulfate must be activated prior to being transferred to an acceptor molecule [PMID 13851709]. In many organisms, including plants and mammals, 3'-phosphoadenylyl-sulfate (PAPS) is used as the universal sulfonate donor for all sulfotransferase reactions [PMID 13575436, 6107250]. The activation of inorganic sulfate to form PAPS is achieved by the concerted action of two enzymes. The first step is catalyzed by CPLX0-7428 (also known as ATP-sulfurylase) and involves the reaction of inorganic sulfate with ATP to form adenosine 5'-phosphosulfate (APS) and inorganic pyrophosphate (PPi). This enzyme has an unfavorable equilibrium (Keq ~ 10^-7 M) in the direction of APS formation, and it has been postulated that the reaction is driven by the hydrolysis of PPi by a ubiquitous inorganic pyrophosphatase [PMID 2821345]. In Escherichia coli K12 it was found that the enzymes couples the formation of APS to hydrolysis of GTP [PMID 8117661]. The second step is catalyzed by CPLX0-7428 and involves the reaction of APS with ATP to form PAPS and ADP. It should be mentioned that in plants most of the APS is used for biosynthesis of L-cysteine and L-methionine via the further reduction of APS to sulfide (see sulfate reduction II (assimilatory)). In mammals, however, all of the APS is converted to PAPS and used for sulfonation. In bacteria, fungi, yeast and plants the two enzymes are found as separate polypeptide chains. In mammals the enzymes are physically linked on a single bifunctional protein [PMID 8180221]. For an extensive list of sulfonation reactions using 3'-phosphoadenylyl-sulfate, please look at that compound's page.
